One subsystem of EMBL GEMs Beggiatoa alba B18LD, a genome-scale metabolic model of Beggiatoa alba B18LD: 24 reactions and 3 genes.
The model file names no subsystems; reactions are grouped by the subsystem or pathway that their identifiers have in BiGG, VMH, KEGG or MetaCyc, so a group may be only a fragment of its pathway.

1. 3 Hydroxyacyl ACPCoA Transacylase
   (R)-3-Hydroxydecanoyl-[acyl-carrier protein] + CoA ⇌ Acyl carrier protein + (R)-Hydroxydecanoyl-CoA  (cytosol)

2. 3 Hydroxyacyl ACPCoA Transacylase
   (R)-3-Hydroxydodecanoyl-[acyl-carrier protein] + CoA ⇌ Acyl carrier protein + (R)-3-Hydroxydodecanoyl-CoA  (cytosol)

3. 3 Hydroxyacyl ACPCoA Transacylase
   (R)-3-Hydroxytetradecanoyl-[acyl-carrier protein] + CoA ⇌ Acyl carrier protein + (R)-3-hydroxytetradecanoyl-coa  (cytosol)

4. 3 Hydroxyacyl ACPCoA Transacylase
   (R)-3-Hydroxyhexanoyl-[acyl-carrier protein] + CoA ⇌ Acyl carrier protein + (R)-Hydroxyhexanoyl-CoA  (cytosol)

5. 3 Hydroxyacyl ACPCoA Transacylase
   (R)-3-Hydroxyoctanoyl-[acyl-carrier protein] + CoA ⇌ Acyl carrier protein + (R)-Hydroxyoctanoyl-CoA  (cytosol)

6. PHAPC80
   (R)-Hydroxyoctanoyl-CoA + Medium-chain length Polyhydroxyalkanoate growing. → CoA + C8:0-Medium-chain length Polyhydroxyalkanoate.  (cytosol)
   Genes: WP_002683233.1 or WP_002692341.1

7. DPHAPC80
   CoA + C8:0-Medium-chain length Polyhydroxyalkanoate. → (R)-Hydroxyoctanoyl-CoA + Medium-chain length Polyhydroxyalkanoate growing.  (cytosol)

8. 3R  3 Hydroxyacyl CoANADP oxidoreductase, EC 1.1.1.36
   3-Oxooctanoyl-CoA + H+ + NADPH ⇌ NADP+ + (R)-Hydroxyoctanoyl-CoA  (cytosol)
   Genes: WP_002686122.1

9. PHAPC100
   (R)-Hydroxydecanoyl-CoA + Medium-chain length Polyhydroxyalkanoate growing. → CoA + C10:0-Medium-chain length Polyhydroxyalkanoate.  (cytosol)
   Genes: WP_002683233.1 or WP_002692341.1

10. DPHAPC100
   CoA + C10:0-Medium-chain length Polyhydroxyalkanoate. → (R)-Hydroxydecanoyl-CoA + Medium-chain length Polyhydroxyalkanoate growing.  (cytosol)

11. 3R  3 Hydroxyacyl CoANADP oxidoreductase, EC 1.1.1.36
   3-Oxodecanoyl-CoA + H+ + NADPH ⇌ NADP+ + (R)-Hydroxydecanoyl-CoA  (cytosol)
   Genes: WP_002686122.1

12. PHAPC120
   (R)-3-Hydroxydodecanoyl-CoA + Medium-chain length Polyhydroxyalkanoate growing. → CoA + C12:0-Medium-chain length Polyhydroxyalkanoate.  (cytosol)
   Genes: WP_002683233.1 or WP_002692341.1

13. DPHAPC120
   CoA + C12:0-Medium-chain length Polyhydroxyalkanoate. → (R)-3-Hydroxydodecanoyl-CoA + Medium-chain length Polyhydroxyalkanoate growing.  (cytosol)

14. R  Hydroxyacyl CoANADP oxidoreductase
   3-Oxododecanoyl-CoA + H+ + NADPH ⇌ NADP+ + (R)-3-Hydroxydodecanoyl-CoA  (cytosol)
   Genes: WP_002686122.1

15. PHAPC121
   (R)-Hydroxydodecanoyl-5-en-CoA + Medium-chain length Polyhydroxyalkanoate growing. → CoA + C12:1-Medium-chain length Polyhydroxyalkanoate.  (cytosol)
   Genes: WP_002683233.1 or WP_002692341.1

16. DPHAPC121
   CoA + C12:1-Medium-chain length Polyhydroxyalkanoate. → (R)-Hydroxydodecanoyl-5-en-CoA + Medium-chain length Polyhydroxyalkanoate growing.  (cytosol)

17. PHAPC140
   (R)-3-hydroxytetradecanoyl-coa + Medium-chain length Polyhydroxyalkanoate growing. → CoA + C14:0-Medium-chain length Polyhydroxyalkanoate.  (cytosol)
   Genes: WP_002683233.1 or WP_002692341.1

18. DPHAPC140
   CoA + C14:0-Medium-chain length Polyhydroxyalkanoate. → (R)-3-hydroxytetradecanoyl-coa + Medium-chain length Polyhydroxyalkanoate growing.  (cytosol)

19. 3R  3 Hydroxyacyl CoANADP oxidoreductase, EC 1.1.1.36
   3-Oxotetradecanoyl-CoA + H+ + NADPH ⇌ NADP+ + (R)-3-hydroxytetradecanoyl-coa  (cytosol)
   Genes: WP_002686122.1

20. PHAPC141
   (R)-3-hydroxy-cis-myristol-7-eoyl-CoA + Medium-chain length Polyhydroxyalkanoate growing. → CoA + C14:1-Medium-chain length Polyhydroxyalkanoate.  (cytosol)
   Genes: WP_002683233.1 or WP_002692341.1

21. DPHAPC141
   CoA + C14:1-Medium-chain length Polyhydroxyalkanoate. → (R)-3-hydroxy-cis-myristol-7-eoyl-CoA + Medium-chain length Polyhydroxyalkanoate growing.  (cytosol)

22. PHAPC60
   (R)-Hydroxyhexanoyl-CoA + Medium-chain length Polyhydroxyalkanoate growing. → CoA + C6:0-Medium-chain length Polyhydroxyalkanoate  (cytosol)
   Genes: WP_002683233.1 or WP_002692341.1

23. DPHAPC60
   CoA + C6:0-Medium-chain length Polyhydroxyalkanoate → (R)-Hydroxyhexanoyl-CoA + Medium-chain length Polyhydroxyalkanoate growing.  (cytosol)

24. 3R  3 Hydroxyacyl CoANADP oxidoreductase, EC 1.1.1.36
   3-Oxohexanoyl-CoA + H+ + NADPH ⇌ NADP+ + (R)-Hydroxyhexanoyl-CoA  (cytosol)
   Genes: WP_002686122.1

Genes: WP_002683233.1, WP_002692341.1, WP_002686122.1

Subsystem: PHAs Metabolism